Pathway: Lysine biosynthesis - Oceanicola sp. D3
KEGG pathway ocd00300
Organism: Oceanicola sp. D3 (Prokaryotes > Bacteria > Alphaproteobacteria > Oceanicola)
Projected from a reference pathway through KEGG orthologs, so not all of it need apply to this organism.
Only part of this genome's gene assignments is listed here.
Class: Metabolism > Amino acid metabolism

[Lysine biosynthesis, succinyl-DAP pathway, aspartate => lysine (module M00016, complete in this genome)]
1. L-Aspartate => 4-Phospho-L-aspartate. ATP + L-Aspartate <=> ADP + 4-Phospho-L-aspartate (R00480, EC 2.7.2.4). Catalysed by aspartate kinase: FHY55_06915, FHY55_07855.
2. 4-Phospho-L-aspartate => L-Aspartate 4-semialdehyde. L-Aspartate 4-semialdehyde + Orthophosphate + NADP+ <=> 4-Phospho-L-aspartate + NADPH + H+ (R02291, EC 1.2.1.11). Catalysed by aspartate-semialdehyde dehydrogenase: FHY55_03580.
3. L-Aspartate 4-semialdehyde => (2S,4S)-4-Hydroxy-2,3,4,5-tetrahydrodipicolinate. L-Aspartate 4-semialdehyde + Pyruvate <=> (2S,4S)-4-Hydroxy-2,3,4,5-tetrahydrodipicolinate + H2O (R10147, EC 4.3.3.7). Catalysed by 4-hydroxy-tetrahydrodipicolinate synthase: FHY55_02855, FHY55_03855.
4. (2S,4S)-4-Hydroxy-2,3,4,5-tetrahydrodipicolinate => 2,3,4,5-Tetrahydrodipicolinate. 2,3,4,5-Tetrahydrodipicolinate + NAD+ + H2O <=> (2S,4S)-4-Hydroxy-2,3,4,5-tetrahydrodipicolinate + NADH + H+ (R04198, EC 1.17.1.8). Catalysed by 4-hydroxy-tetrahydrodipicolinate reductase: FHY55_00180. Alternatively: 2,3,4,5-Tetrahydrodipicolinate + NADP+ + H2O <=> (2S,4S)-4-Hydroxy-2,3,4,5-tetrahydrodipicolinate + NADPH + H+ (R04199, EC 1.17.1.8). Catalysed by 4-hydroxy-tetrahydrodipicolinate reductase: FHY55_00180.
5. 2,3,4,5-Tetrahydrodipicolinate => N-Succinyl-2-L-amino-6-oxoheptanedioate. Succinyl-CoA + 2,3,4,5-Tetrahydrodipicolinate + H2O <=> CoA + N-Succinyl-2-L-amino-6-oxoheptanedioate (R04365, EC 2.3.1.117). Catalysed by 2,3,4,5-tetrahydropyridine-2,6-dicarboxylate N-succinyltransferase: dapD (FHY55_00310).
6. N-Succinyl-2-L-amino-6-oxoheptanedioate <=> N-Succinyl-LL-2,6-diaminoheptanedioate. N-Succinyl-LL-2,6-diaminoheptanedioate + 2-Oxoglutarate <=> N-Succinyl-2-L-amino-6-oxoheptanedioate + L-Glutamate (R04475, EC 2.6.1.17). Catalysed by acetylornithine/N-succinyldiaminopimelate aminotransferase: FHY55_18880.
7. N-Succinyl-LL-2,6-diaminoheptanedioate => LL-2,6-Diaminoheptanedioate. N-Succinyl-LL-2,6-diaminoheptanedioate + H2O <=> Succinate + LL-2,6-Diaminoheptanedioate (R02734, EC 3.5.1.18). Catalysed by succinyl-diaminopimelate desuccinylase: dapE (FHY55_00245), FHY55_17460.
8. LL-2,6-Diaminoheptanedioate <=> meso-2,6-Diaminoheptanedioate (R02735, EC 5.1.1.7). Catalysed by diaminopimelate epimerase: FHY55_00795.
9. meso-2,6-Diaminoheptanedioate => L-Lysine. meso-2,6-Diaminoheptanedioate <=> L-Lysine + CO2 (R00451, EC 4.1.1.20). Catalysed by diaminopimelate decarboxylase: lysA (FHY55_18055).

[Further reactions]
N6-(L-1,3-Dicarboxypropyl)-L-lysine <=> L-Lysine. N6-(L-1,3-Dicarboxypropyl)-L-lysine + NAD+ + H2O <=> L-Lysine + 2-Oxoglutarate + NADH + H+ (R00715, EC 1.5.1.7). Catalysed by saccharopine dehydrogenase (NAD+, L-lysine forming): FHY55_20110.
meso-2,6-Diaminoheptanedioate => UDP-N-acetylmuramoyl-L-alanyl-gamma-D-glutamyl-meso-2,6-diaminopimelate. ATP + UDP-N-acetylmuramoyl-L-alanyl-D-glutamate + meso-2,6-Diaminoheptanedioate <=> ADP + Orthophosphate + UDP-N-acetylmuramoyl-L-alanyl-gamma-D-glutamyl-meso-2,6-diaminopimelate (R02788, EC 6.3.2.13). Catalysed by UDP-N-acetylmuramoyl-L-alanyl-D-glutamate--2,6-diaminopimelate ligase: FHY55_14275.
UDP-N-acetylmuramoyl-L-alanyl-gamma-D-glutamyl-meso-2,6-diaminopimelate => UDP-N-acetylmuramoyl-L-alanyl-D-glutamyl-6-carboxy-L-lysyl-D-alanyl-D-alanine. ATP + UDP-N-acetylmuramoyl-L-alanyl-gamma-D-glutamyl-meso-2,6-diaminopimelate + D-Alanyl-D-alanine <=> ADP + Orthophosphate + UDP-N-acetylmuramoyl-L-alanyl-D-glutamyl-6-carboxy-L-lysyl-D-alanyl-D-alanine (R04617, EC 6.3.2.10). Catalysed by UDP-N-acetylmuramoyl-tripeptide--D-alanyl-D-alanine ligase: murF (FHY55_14270).
L-Homoserine <=> L-Aspartate 4-semialdehyde. L-Homoserine + NAD+ <=> L-Aspartate 4-semialdehyde + NADH + H+ (R01773, EC 1.1.1.3). Catalysed by homoserine dehydrogenase: FHY55_13650.
L-Homoserine <=> L-Aspartate 4-semialdehyde. L-Homoserine + NADP+ <=> L-Aspartate 4-semialdehyde + NADPH + H+ (R01775, EC 1.1.1.3). Catalysed by homoserine dehydrogenase: FHY55_13650.

[Modules complete in this genome]
Lysine biosynthesis, succinyl-DAP pathway, aspartate => lysine (M00016)
